7,8-dihydroneopterin triphosphate biosynthesis in Agromyces cerinus subsp. cerinus

Class: Cofactor biosynthesis. Proteins placed by automatic annotation (unreviewed entries).

Sub-pathway: 7,8-dihydroneopterin triphosphate from GTP
Step 1 of 1: GTP cyclohydrolase I (EC 3.5.4.16). Genes: folE (SAMN05443544_1836, A0A1N6F880)
  GTP + H2O = 7,8-dihydroneopterin 3'-triphosphate + formate + H(+) [RHEA:17473]
